# Lipoic acid metabolism - Rufibacter radiotolerans
KEGG pathway ruf00785
Organism: Rufibacter radiotolerans (Prokaryotes > Bacteria > Bacteroidota > Rufibacter)
Derived from the reference map by orthology, which does not show that the pathway is active here.
Only part of this genome's gene assignments is listed here.
Class: Metabolism > Metabolism of cofactors and vitamins

Pyruvate oxidation, pyruvate => acetyl-CoA (module M00307, complete in this genome):
(1) Pyruvate + Thiamin diphosphate => 2-(alpha-Hydroxyethyl)thiamine diphosphate. Pyruvate + Thiamin diphosphate <=> 2-(alpha-Hydroxyethyl)thiamine diphosphate + CO2 (R00014, EC 1.2.4.1). Catalysed by pyruvate dehydrogenase E1 component subunit alpha: TH63_09315, TH63_17600; pyruvate dehydrogenase E1 component subunit beta: TH63_05830, TH63_09320.
(2) 2-(alpha-Hydroxyethyl)thiamine diphosphate + Enzyme N6-(lipoyl)lysine <=> [Dihydrolipoyllysine-residue acetyltransferase] S-acetyldihydrolipoyllysine + Thiamin diphosphate (R03270, EC 1.2.4.1). Catalysed by pyruvate dehydrogenase E1 component subunit alpha: TH63_09315, TH63_17600; pyruvate dehydrogenase E1 component subunit beta: TH63_05830, TH63_09320.
(3) [Dihydrolipoyllysine-residue acetyltransferase] S-acetyldihydrolipoyllysine => Acetyl-CoA + Enzyme N6-(dihydrolipoyl)lysine. Acetyl-CoA + Enzyme N6-(dihydrolipoyl)lysine <=> CoA + [Dihydrolipoyllysine-residue acetyltransferase] S-acetyldihydrolipoyllysine (R02569, EC 2.3.1.12). Catalysed by pyruvate dehydrogenase E2 component (dihydrolipoyllysine-residue acetyltransferase): TH63_05605, TH63_09325.
Alternative to steps 1-3: Pyruvate => Acetyl-CoA. Pyruvate + CoA + NAD+ <=> Acetyl-CoA + CO2 + NADH + H+ (R00209, EC 1.2.1.104). Catalysed by pyruvate dehydrogenase E1 component subunit alpha: TH63_09315, TH63_17600; pyruvate dehydrogenase E1 component subunit beta: TH63_05830, TH63_09320; dihydrolipoyl dehydrogenase: TH63_03370, TH63_19225; pyruvate dehydrogenase E2 component (dihydrolipoyllysine-residue acetyltransferase): TH63_05605, TH63_09325. Alternatively: 2 Reduced ferredoxin + Acetyl-CoA + CO2 + 2 H+ <=> 2 Oxidized ferredoxin + Pyruvate + CoA (R01196, EC 1.2.7.1). Catalysed by pyruvate-ferredoxin/flavodoxin oxidoreductase: TH63_05160. Alternatively: Pyruvate + CoA + Oxidized flavodoxin <=> Acetyl-CoA + CO2 + Reduced flavodoxin (R10866, EC 1.2.8.1). Catalysed by pyruvate-ferredoxin/flavodoxin oxidoreductase: TH63_05160.
(4) Enzyme N6-(dihydrolipoyl)lysine <=> Enzyme N6-(lipoyl)lysine. Enzyme N6-(dihydrolipoyl)lysine + NAD+ <=> Enzyme N6-(lipoyl)lysine + NADH + H+ (R07618, EC 1.8.1.4). Catalysed by dihydrolipoyl dehydrogenase: TH63_03370, TH63_19225.

Lipoic acid biosynthesis, plants and bacteria, octanoyl-ACP => dihydrolipoyl-E2/H (module M00881, complete in this genome):
(1) Octanoyl-[acp] => [Lipoyl-carrier protein E2]-N6-octanoyl-L-lysine. Octanoyl-[acp] + Lipoyl-carrier protein E2 <=> [Lipoyl-carrier protein E2]-N6-octanoyl-L-lysine + Acyl-carrier protein (R12427, EC 2.3.1.181). Catalysed by lipoyl(octanoyl) transferase: TH63_18800.
(2) [Lipoyl-carrier protein E2]-N6-octanoyl-L-lysine => Enzyme N6-(dihydrolipoyl)lysine. [Lipoyl-carrier protein E2]-N6-octanoyl-L-lysine + [Fe-S] cluster scaffold protein carrying a [4Fe-4S]2+ cluster + 2 S-Adenosyl-L-methionine + 2 Reduced [2Fe-2S] ferredoxin + 8 H+ <=> Enzyme N6-(dihydrolipoyl)lysine + [Fe-S] cluster scaffold protein + 2 Hydrogen sulfide + 4 Fe2+ + 2 L-Methionine + 2 5'-Deoxyadenosine + 2 Oxidized [2Fe-2S] ferredoxin (R12423, EC 2.8.1.8). Catalysed by lipoyl synthase: TH63_19065.
(3) From the substrate of step 1: Octanoyl-[acp] => [Glycine cleavage system H]-N6-octanoyl-L-lysine. Octanoyl-[acp] + Glycine cleavage system H <=> [Glycine cleavage system H]-N6-octanoyl-L-lysine + Acyl-carrier protein (R12428, EC 2.3.1.181). Catalysed by lipoyl(octanoyl) transferase: TH63_18800.
(4) [Glycine cleavage system H]-N6-octanoyl-L-lysine => Dihydrolipoylprotein. [Glycine cleavage system H]-N6-octanoyl-L-lysine + [Fe-S] cluster scaffold protein carrying a [4Fe-4S]2+ cluster + 2 S-Adenosyl-L-methionine + 2 Reduced [2Fe-2S] ferredoxin + 8 H+ <=> Dihydrolipoylprotein + [Fe-S] cluster scaffold protein + 2 Hydrogen sulfide + 4 Fe2+ + 2 L-Methionine + 2 5'-Deoxyadenosine + 2 Oxidized [2Fe-2S] ferredoxin (R12424, EC 2.8.1.8). Catalysed by lipoyl synthase: TH63_19065.

Glycine cleavage system (module M00621, complete in this genome):
(1) Glycine + Lipoylprotein <=> [Protein]-S8-aminomethyldihydrolipoyllysine + CO2 (R03425, EC 1.4.4.2). Catalysed by glycine cleavage system P protein (glycine dehydrogenase): TH63_19040.
(2) [Protein]-S8-aminomethyldihydrolipoyllysine + Tetrahydrofolate <=> Dihydrolipoylprotein + 5,10-Methylenetetrahydrofolate + Ammonia (R04125, EC 2.1.2.10). Catalysed by glycine cleavage system T protein (aminomethyltransferase): TH63_12740.
(3) Dihydrolipoylprotein <=> Lipoylprotein. Dihydrolipoylprotein + NAD+ <=> Lipoylprotein + NADH + H+ (R03815, EC 1.8.1.4). Catalysed by dihydrolipoyl dehydrogenase: TH63_03370, TH63_19225.
(4) From the substrate of step 2: Glycine + Tetrahydrofolate => Ammonia + 5,10-Methylenetetrahydrofolate. Glycine + Tetrahydrofolate + NAD+ <=> 5,10-Methylenetetrahydrofolate + Ammonia + CO2 + NADH + H+ (R01221, EC 1.4.1.27). Catalysed by glycine cleavage system P protein (glycine dehydrogenase): TH63_19040; dihydrolipoyl dehydrogenase: TH63_03370, TH63_19225; glycine cleavage system T protein (aminomethyltransferase): TH63_12740; glycine cleavage system H protein: TH63_00070.

Further reactions:
2-Oxoglutarate + Thiamin diphosphate => 3-Carboxy-1-hydroxypropyl-ThPP. 2-Oxoglutarate + Thiamin diphosphate <=> 3-Carboxy-1-hydroxypropyl-ThPP + CO2 (R00621, EC 1.2.4.2). Catalysed by 2-oxoglutarate dehydrogenase E1 component: TH63_19215.
3-Carboxy-1-hydroxypropyl-ThPP + Enzyme N6-(lipoyl)lysine <=> [Dihydrolipoyllysine-residue succinyltransferase] S-succinyldihydrolipoyllysine + Thiamin diphosphate (R03316, EC 1.2.4.2). Catalysed by 2-oxoglutarate dehydrogenase E1 component: TH63_19215.
Links Thiamin diphosphate + 3-Methyl-2-oxobutanoic acid and 2-Methyl-1-hydroxypropyl-ThPP. 3-Methyl-2-oxobutanoic acid + Thiamin diphosphate <=> 2-Methyl-1-hydroxypropyl-ThPP + CO2 (R07599, EC 1.2.4.4). Catalysed by 2-oxoisovalerate dehydrogenase E1 component: TH63_07390, TH63_19095.
Links 2-Methyl-1-hydroxypropyl-ThPP + Enzyme N6-(lipoyl)lysine and Thiamin diphosphate + [Dihydrolipoyllysine-residue (2-methylpropanoyl)transferase] S-(2-methylpropanoyl)dihydrolipoyllysine. 2-Methyl-1-hydroxypropyl-ThPP + Enzyme N6-(lipoyl)lysine <=> [Dihydrolipoyllysine-residue (2-methylpropanoyl)transferase] S-(2-methylpropanoyl)dihydrolipoyllysine + Thiamin diphosphate (R07600, EC 1.2.4.4). Catalysed by 2-oxoisovalerate dehydrogenase E1 component: TH63_07390, TH63_19095.
Links Thiamin diphosphate + 4-Methyl-2-oxopentanoate and 3-Methyl-1-hydroxybutyl-ThPP. 4-Methyl-2-oxopentanoate + Thiamin diphosphate <=> 3-Methyl-1-hydroxybutyl-ThPP + CO2 (R07601, EC 1.2.4.4). Catalysed by 2-oxoisovalerate dehydrogenase E1 component: TH63_07390, TH63_19095.
Links 3-Methyl-1-hydroxybutyl-ThPP + Enzyme N6-(lipoyl)lysine and Thiamin diphosphate + [Dihydrolipoyllysine-residue (2-methylpropanoyl)transferase] S-(3-methylbutanoyl)dihydrolipoyllysine. 3-Methyl-1-hydroxybutyl-ThPP + Enzyme N6-(lipoyl)lysine <=> [Dihydrolipoyllysine-residue (2-methylpropanoyl)transferase] S-(3-methylbutanoyl)dihydrolipoyllysine + Thiamin diphosphate (R07602, EC 1.2.4.4). Catalysed by 2-oxoisovalerate dehydrogenase E1 component: TH63_07390, TH63_19095.
Links Thiamin diphosphate + (S)-3-Methyl-2-oxopentanoic acid and 2-Methyl-1-hydroxybutyl-ThPP. (S)-3-Methyl-2-oxopentanoic acid + Thiamin diphosphate <=> 2-Methyl-1-hydroxybutyl-ThPP + CO2 (R07603, EC 1.2.4.4). Catalysed by 2-oxoisovalerate dehydrogenase E1 component: TH63_07390, TH63_19095.
Links 2-Methyl-1-hydroxybutyl-ThPP + Enzyme N6-(lipoyl)lysine and Thiamin diphosphate + [Dihydrolipoyllysine-residue (2-methylpropanoyl)transferase] S-(2-methylbutanoyl)dihydrolipoyllysine. 2-Methyl-1-hydroxybutyl-ThPP + Enzyme N6-(lipoyl)lysine <=> [Dihydrolipoyllysine-residue (2-methylpropanoyl)transferase] S-(2-methylbutanoyl)dihydrolipoyllysine + Thiamin diphosphate (R07604, EC 1.2.4.4). Catalysed by 2-oxoisovalerate dehydrogenase E1 component: TH63_07390, TH63_19095.
[Dihydrolipoyllysine-residue succinyltransferase] S-glutaryldihydrolipoyllysine => Enzyme N6-(dihydrolipoyl)lysine + Glutaryl-CoA. Glutaryl-CoA + Enzyme N6-(dihydrolipoyl)lysine <=> CoA + [Dihydrolipoyllysine-residue succinyltransferase] S-glutaryldihydrolipoyllysine (R02571, EC 2.3.1.61). Catalysed by 2-oxoglutarate dehydrogenase E2 component (dihydrolipoamide succinyltransferase): TH63_13075, TH63_19220.
[Dihydrolipoyllysine-residue succinyltransferase] S-succinyldihydrolipoyllysine => Succinyl-CoA + Enzyme N6-(dihydrolipoyl)lysine. Succinyl-CoA + Enzyme N6-(dihydrolipoyl)lysine <=> CoA + [Dihydrolipoyllysine-residue succinyltransferase] S-succinyldihydrolipoyllysine (R02570, EC 2.3.1.61). Catalysed by 2-oxoglutarate dehydrogenase E2 component (dihydrolipoamide succinyltransferase): TH63_13075, TH63_19220.

Modules complete in this genome:
Glycine cleavage system (M00621)
Pyruvate oxidation, pyruvate => acetyl-CoA (M00307)
Lipoic acid biosynthesis, plants and bacteria, octanoyl-ACP => dihydrolipoyl-E2/H (M00881)
